Organism: Mycoplasma marinum. Proteins placed by automatic annotation (unreviewed entries).

Sub-pathway: S-adenosyl-L-methionine from L-methionine
Step 1 of 1: methionine adenosyltransferase (EC 2.5.1.6). Genes: metK (C4B24_04190, A0A4R0XSM4)
  L-methionine + ATP + H2O = S-adenosyl-L-methionine + phosphate + diphosphate [RHEA:21080]

Pathway: S-adenosyl-L-methionine biosynthesis (amino-acid biosynthesis) in Mycoplasma marinum.
